TCA cycle in Ohtaekwangia koreensis DSM 25262
Subsystem of EMBL GEMs Ohtaekwangia koreensis DSM 25262, a genome-scale metabolic model of Ohtaekwangia koreensis DSM 25262. It holds 3 reactions and 4 genes.
The model file names no subsystems; reactions are grouped by the subsystem or pathway that their identifiers have in BiGG, VMH, KEGG or MetaCyc, so a group may be only a fragment of its pathway.

1. Pyruvate carboxylase, EC 6.4.1.1
   ATP + Bicarbonate + Pyruvate => ADP + H+ + Oxaloacetate + Phosphate  (cytosol)
   Genes: WP_079687945.1

2. Pyruvate dehydrogenase (dihydrolipoamide dehydrogenase) reversible, EC 1.8.1.4
   NAD+ + Dihydrolipoamide => H+ + NADH + Lipoamide  (cytosol)
   Genes: WP_079687266.1 or WP_079688034.1

3. Oxoglutarate dehydrogenase (lipoamide), EC 1.2.4.2
   2-Oxoglutarate + H+ + Lipoamide <=> CO2 + S Succinyldihydrolipoamide  (cytosol)
   Genes: WP_079687270.1